L-arabinan degradation in Agromyces albus

Class: Glycan metabolism. Proteins placed by automatic annotation (unreviewed entries).

Other members. Genes: ESP51_05275 (A0A4Q2L7K3)
